Organism: Aquilegia oxysepala
Source: MapMan bin assignment (PLAZA 5.0)

Phosphoribosyldiphosphate 5-amidotransferase (2):
Aqoxy3G02042 Aqoxy7G03423

Adenylosuccinate synthase (2):
Aqoxy1G03089, Aqoxy4G03079

Glycinamide synthetase (1):
Aqoxy1G01816

Glycinamide transformylase (1):
Aqoxy7G03349

Formylglycinamidine synthase (2):
Aqoxy1G00556, Aqoxy5G02953

Aminoimidazole synthase (1):
Aqoxy5G00145

Aminoimidazole carboxylase (2):
Aqoxy4G01990 Aqoxy6G02795

N-succinyl 5-aminoimidazole-4-carboxamide synthase (2):
Aqoxy1G00182 Aqoxy3G00172

Adenylosuccinate lyase (1):
Aqoxy6G01396

Bifunctional 5-aminoimidazole-4-carboxamide transformylase and IMP cyclohydrolase (1):
Aqoxy5G04041

MapMan bin: Nucleotide metabolism > purines > ribonucleotide (RN) anabolism
Identifier: 6.1.1
Parent bin: Nucleotide metabolism > purines
Child terms with annotated genes: Nucleotide metabolism > purines > ribonucleotide (RN) anabolism > phosphoribosyldiphosphate 5-amidotransferase (2); Nucleotide metabolism > purines > ribonucleotide (RN) anabolism > adenylosuccinate synthase (2); Nucleotide metabolism > purines > ribonucleotide (RN) anabolism > glycinamide RN synthetase (GARS) (1); Nucleotide metabolism > purines > ribonucleotide (RN) anabolism > glycinamide RN transformylase (1); Nucleotide metabolism > purines > ribonucleotide (RN) anabolism > formylglycinamidine RN synthase (2); Nucleotide metabolism > purines > ribonucleotide (RN) anabolism > aminoimidazole RN synthase (1); Nucleotide metabolism > purines > ribonucleotide (RN) anabolism > aminoimidazole RN carboxylase (2); Nucleotide metabolism > purines > ribonucleotide (RN) anabolism > N-succinyl 5-aminoimidazole-4-carboxamide RN synthase (2); Nucleotide metabolism > purines > ribonucleotide (RN) anabolism > adenylosuccinate lyase (1); Nucleotide metabolism > purines > ribonucleotide (RN) anabolism > bifunctional 5-aminoimidazole-4-carboxamide RN transformylase and IMP cyclohydrolase (1)
